A KEGG organism pathway
Organism: Herpetosiphon aurantiacus (Prokaryotes > Bacteria > Chloroflexota > Herpetosiphon)
The steps and any description are KEGG's general ones. This genome's genes are matched to them by orthology.

## Reactions
* Anthraniloyl-CoA => 2-Methylquinolin-4-ol. Anthraniloyl-CoA + 2 Malonyl-CoA <=> 2-Methylquinolin-4-ol + 3 CO2 + 3 CoA (R12049, EC 2.3.1.-). Catalysed by acyl carrier protein: Haur_0752.
* O-Phospho-L-serine => N-[(2S)-2-Amino-2-carboxyethyl]-L-glutamate. O-Phospho-L-serine + L-Glutamate <=> N-[(2S)-2-Amino-2-carboxyethyl]-L-glutamate + Orthophosphate (R11705, EC 2.5.1.140). Catalysed by N-(2-amino-2-carboxyethyl)-L-glutamate synthase: Haur_1863.

Name of this pathway: Biosynthesis of various antibiotics - Herpetosiphon aurantiacus
KEGG pathway hau00998
Class: Metabolism > Biosynthesis of other secondary metabolites
